Organism: Pisum sativum
Source: MapMan bin assignment (PLAZA 5.0)

Phosphofructokinase activities (10):
Psat5g295240, Psat5g018280, Psat0s5519g0040, Psat6g131840, Psat6g171120, Psat1g050040, Psat7g018520, Psat4g004440, Psat1g072640, Psat0s905g0040

Fructose-bisphosphate aldolase (3):
Psat2g005800, Psat6g079280, Psat0s1258g0040

Glyceraldehyde 3-phosphate dehydrogenase activities (4):
Psat1g083720, Psat4g008600, Psat5g094000, Psat6g027400

Phosphoglycerate mutase (3):
Psat2g184520, Psat6g148680, Psat3g009440

Enolase (1):
Psat2g005240

Pyruvate kinase (3):
Psat1g053240, Psat7g133440, Psat7g134520

MapMan bin: Cellular respiration > glycolysis > cytosolic glycolysis
Identifier: 2.1.1
Parent bin: Cellular respiration > glycolysis
Child terms with annotated genes: Cellular respiration > glycolysis > cytosolic glycolysis > phosphofructokinase activities (10); Cellular respiration > glycolysis > cytosolic glycolysis > fructose-bisphosphate aldolase (FBA) (3); Cellular respiration > glycolysis > cytosolic glycolysis > glyceraldehyde 3-phosphate dehydrogenase activities (4); Cellular respiration > glycolysis > cytosolic glycolysis > phosphoglycerate mutase (3); Cellular respiration > glycolysis > cytosolic glycolysis > enolase (1); Cellular respiration > glycolysis > cytosolic glycolysis > pyruvate kinase (3)
